Organism: Lolium perenne
Source: MapMan bin assignment (PLAZA 5.0)

Genes assigned to this bin (4):
V3.Lp_chr6_0G6806, V3.Lp_chr3_0G1248, V3.Lp_chr3_0G6878, V3.Lp_chr5_0G15268

MapMan bin: RNA processing > ribonuclease activities > endoribonuclease (RNase Z)
Identifier: 16.6.1
Parent bin: RNA processing > ribonuclease activities
